RNA processing > RNA surveillance > exosome complex > associated co-factor activities > regulatory cofactor (RIPR)
Setaria viridis, MapMan bin assignment (PLAZA 5.0)

Identifier: 16.4.1.2.8
Parent bin: RNA processing > RNA surveillance > exosome complex > associated co-factor activities

Genes assigned to this bin (1):
- LOC117850581 (uncharacterized LOC117850581)
